One subsystem of EMBL GEMs Pseudoalteromonas prydzensis DSM 14232, a genome-scale metabolic model of Pseudoalteromonas prydzensis DSM 14232: 6 reactions and 2 genes.
The model file names no subsystems; reactions are grouped by the subsystem or pathway that their identifiers have in BiGG, VMH, KEGG or MetaCyc, so a group may be only a fragment of its pathway.

1. 4 hydroxyphenylacetate 3 monooxygenase FADH2, EC 1.14.14.9
   FADH2 + O2 + 4-Hydroxyphenylacetate -> FAD + H2O + 3-4-Dihydroxyphenylacetate  (cytosol)

2. 3 4 dihydroxyphenylacetate 2 3 dioxygenase, EC 1.13.11.15
   O2 + 3-4-Dihydroxyphenylacetate -> H+ + 2-Hydroxy-5-carboxymethylmuconate-Semialdehyde  (cytosol)

3. 5 carboxymethyl 2 hydroxymuconate delta isomerase, EC 5.3.3.10
   5-Carboxymethyl-2-hydroxymuconate -> 5-Carboxy-2-oxohept-3-enedioate  (cytosol)
   Genes: WP_064665428.1

4. 5 carboxy 2 oxohept 3 enedioate decarboxylation
   H+ + 5-Carboxy-2-oxohept-3-enedioate -> CO2 + 2-Hydroxyhepta-2-4-dienedioate  (cytosol)
   Genes: WP_064667259.1

5. 2hh24dd hydratase
   H2O + 2-Hydroxyhepta-2-4-dienedioate -> 4-Hydroxy-2-ketopimelate  (cytosol)

6. 4h2kpi Lyase, EC 4.1.2.52
   4-Hydroxy-2-ketopimelate -> Pyruvate + Succinic semialdehyde  (cytosol)

Subsystem: 4 hydroxyphenylacetate catabolism